AGORA2 Turicibacter sanguinis ERR1022463: Pyrimidine synthesis
Organism: Turicibacter sanguinis ERR1022463
23 reactions and 17 genes.

- 2 ATP + L-glutamine + H2O + Bicarbonate → 2 ADP + Carbamoyl phosphate + L-glutamate + 2 H+ + phosphate in the cytosol. Carbamoyl-Phosphate Synthase (Glutamine-Hydrolysing) (EC 6.3.5.5), encoded by ERR1022463.contigs.RAST.CDS.1628 and ERR1022463.contigs.RAST.CDS.1629. Rhea 18636; KEGG R00575; MetaNetX MNXR96485.
- L-aspartate + Carbamoyl phosphate → N-Carbamoyl-L-aspartate + H+ + phosphate in the cytosol. aspartate carbamoyltransferase (EC 2.1.3.2), encoded by ERR1022463.contigs.RAST.CDS.1631. Rhea 20016; KEGG R01397; MetaNetX MNXR96080.
- (S)-dihydroorotate + H2O ⇌ N-Carbamoyl-L-aspartate + H+ in the cytosol. Dihydroorotase (EC 3.5.2.3), encoded by ERR1022463.contigs.RAST.CDS.1630. Rhea 24299; KEGG R01993; MetaNetX MNXR97428.
- ATP + L-glutamine + H2O + UTP → ADP + CTP + L-glutamate + 2 H+ + phosphate in the cytosol. CTP Synthase (Glutamine) (EC 6.3.4.2), encoded by ERR1022463.contigs.RAST.CDS.1. Rhea 26429; KEGG R00573; MetaNetX MNXR96945.
- (S)-dihydroorotate + Ubiquinone-8 → Orotate + Ubiquinol-8 in the cytosol. dihydoorotic acid dehydrogenase (quinone8) (EC 1.3.5.2), encoded by ERR1022463.contigs.RAST.CDS.1627 and ERR1022463.contigs.RAST.CDS.1626. MetaNetX MNXR68704.
- Orotate + 5-Phospho-alpha-D-ribose 1-diphosphate → Orotidine 5-phosphate + Diphosphate in the cytosol. Orotidine-5-phosphate pyrophosphate phosphoribosyltransferase (EC 2.4.2.10), encoded by ERR1022463.contigs.RAST.CDS.1624. MetaNetX MNXR69599.
- H+ + Orotidine 5-phosphate → CO2 + UMP in the cytosol. Orotidine-5-Phosphate Decarboxylase (EC 4.1.1.23), encoded by ERR1022463.contigs.RAST.CDS.1625. Rhea 11599; KEGG R00965; MetaNetX MNXR102190.
- (S)-dihydroorotate + Menaquinone 8 → Menaquinol 8 + Orotate in the cytosol. dihydroorotic acid (menaquinone-8) (EC 1.3.5.2), encoded by ERR1022463.contigs.RAST.CDS.1627 and ERR1022463.contigs.RAST.CDS.1626. MetaNetX MNXR26702.
- ATP + Uridine → ADP + H+ + UMP in the cytosol. Uridine Kinase (ATP:Uridine) (EC 2.7.1.213, 2.7.1.48), encoded by ERR1022463.contigs.RAST.CDS.2336. KEGG R00964; MetaNetX MNXR105162.
- Cytidine + dCTP → CMP + dCDP + H+ in the cytosol. cytidine kinase (dCTP:Cytidine) (EC 2.7.1.48), encoded by ERR1022463.contigs.RAST.CDS.2336. MetaNetX MNXR73903.
- Cytidine + dUTP → CMP + dUDP + H+ in the cytosol. cytidine kinase (dUTP:Cytidine) (EC 2.7.1.48), encoded by ERR1022463.contigs.RAST.CDS.2336. MetaNetX MNXR73904.
- Cytidine + dATP → CMP + dADP + H+ in the cytosol. cytidine kinase (dATP:Cytidine) (EC 2.7.1.48), encoded by ERR1022463.contigs.RAST.CDS.2336. MetaNetX MNXR59265.
- Cytidine + dGTP → CMP + dGDP + H+ in the cytosol. cytidine kinase (dGTP:Cytidine) (EC 2.7.1.48), encoded by ERR1022463.contigs.RAST.CDS.2336. MetaNetX MNXR73843.
- Cytidine + dTTP → CMP + dTDP + H+ in the cytosol. cytidine kinase (dTTP:Cytidine) (EC 2.7.1.48), encoded by ERR1022463.contigs.RAST.CDS.2336. MetaNetX MNXR73844.
- GTP + Uridine → GDP + H+ + UMP in the cytosol. uridine kinase (GTP:Uridine) (EC 2.7.1.48), encoded by ERR1022463.contigs.RAST.CDS.2336. KEGG R00968; MetaNetX MNXR105163.
- ITP(3-) + Uridine → H+ + IDP(3-) + UMP in the cytosol. uridine kinase (ITP:Uridine) (EC 2.7.1.48), encoded by ERR1022463.contigs.RAST.CDS.2336. KEGG R00970; MetaNetX MNXR105164.
- Uridine + UTP → H+ + UDP + UMP in the cytosol. uridine kinase (UTP:Uridine) (EC 2.7.1.48), encoded by ERR1022463.contigs.RAST.CDS.2336. MetaNetX MNXR73712.
- dCTP + Uridine → dCDP + H+ + UMP in the cytosol. uridine kinase (dCTP:Uridine) (EC 2.7.1.48), encoded by ERR1022463.contigs.RAST.CDS.2336. MetaNetX MNXR73895.
- dUTP + Uridine → dUDP + H+ + UMP in the cytosol. uridine kinase (dUTP:Uridine) (EC 2.7.1.48), encoded by ERR1022463.contigs.RAST.CDS.2336. MetaNetX MNXR73896.
- dATP + Uridine → dADP + H+ + UMP in the cytosol. uridine kinase (dATP:Uridine) (EC 2.7.1.48), encoded by ERR1022463.contigs.RAST.CDS.2336. MetaNetX MNXR59266.
- dGTP + Uridine → dGDP + H+ + UMP in the cytosol. uridine kinase (dGTP:Uridine) (EC 2.7.1.48), encoded by ERR1022463.contigs.RAST.CDS.2336. MetaNetX MNXR73814.
- dTTP + Uridine → dTDP + H+ + UMP in the cytosol. uridine kinase (dTTP:Uridine) (EC 2.7.1.48), encoded by ERR1022463.contigs.RAST.CDS.2336. MetaNetX MNXR73845.
- alpha-D-Ribose 5-phosphate + uracil ⇌ H2O + Pseudouridine 5-phosphate in the cytosol. yUMP synthetase (EC 4.2.1.70), encoded by (ERR1022463.contigs.RAST.CDS.1415 and ERR1022463.contigs.RAST.CDS.1973) or (ERR1022463.contigs.RAST.CDS.1288 and unknown genes and (ERR1022463.contigs.RAST.CDS.1151 or ERR1022463.contigs.RAST.CDS.1946 or ERR1022463.contigs.RAST.CDS.813) and ERR1022463.contigs.RAST.CDS.1098). MetaNetX MNXR70083.

Genes: ERR1022463.contigs.RAST.CDS.1631, ERR1022463.contigs.RAST.CDS.1628, ERR1022463.contigs.RAST.CDS.1629, ERR1022463.contigs.RAST.CDS.1, ERR1022463.contigs.RAST.CDS.1627, ERR1022463.contigs.RAST.CDS.1626, ERR1022463.contigs.RAST.CDS.1630, ERR1022463.contigs.RAST.CDS.1625, ERR1022463.contigs.RAST.CDS.1624, ERR1022463.contigs.RAST.CDS.2336, ERR1022463.contigs.RAST.CDS.1415, ERR1022463.contigs.RAST.CDS.1973, ERR1022463.contigs.RAST.CDS.1288, ERR1022463.contigs.RAST.CDS.1151, ERR1022463.contigs.RAST.CDS.1946, ERR1022463.contigs.RAST.CDS.813, ERR1022463.contigs.RAST.CDS.1098